# cell > motility > eukaryotes > radial spoke > head;DNA > repair;RNA > regulation of transcription > chromatin remodeling factors

Organism: Chlamydomonas reinhardtii
Source: MapMan bin assignment (MapMan 3, JGI v5.5)

Genes assigned to this bin (1):
- CHLRE_03g201850v5 (uncharacterized protein)

Parent bin: cell > motility > eukaryotes > radial spoke > head;DNA > repair;RNA > regulation of transcription
